One subsystem of 698956.3 (emmamglass/bacterialvaginosis_interactions), a genome-scale metabolic model of Gardnerella lacydonensis: 7 reactions and 5 genes.
The model file names no subsystems; reactions are grouped by the subsystem or pathway that their identifiers have in BiGG, VMH, KEGG or MetaCyc, so a group may be only a fragment of its pathway.
Identifiers like gvg:HMPREF0421_20554 are KEGG genes, often of other species, which seem to stand in for this genome's matching genes.

1. Hydroxyethylthiazole Kinase, EC 2.7.1.50
   4-Methyl-5--2-hydroxyethyl-thiazole + ATP <-> 4-Methyl-5--2-phosphoethyl-thiazole + ADP + H+  (cytosol)
   Genes: gvg:HMPREF0421_20554

2. Hydroxymethylpyrimidine Kinase (Phosphorylating), EC 2.7.1.49
   Toxopyrimidine + ATP <-> ADP + H+ + 4-Amino-5-phosphomethyl-2-methylpyrimidine  (cytosol)
   Genes: gvg:HMPREF0421_20209

3. Hydroxymethylpyrimidine Phosphokinase, EC 2.7.4.7
   4-Amino-5-phosphomethyl-2-methylpyrimidine + ATP <-> 4-Amino-2-methyl-5-diphosphomethylpyrimidine + ADP  (cytosol)
   Genes: gvg:HMPREF0421_20209

4. glycine oxidase, EC 1.4.3.19
   Glycine -> Iminoglycine + 2 H+  (cytosol)
   Genes: gvh:HMPREF9231_1298

5. Thiamine Pyrophosphokinase, EC 2.7.6.2
   Thiamin + ATP <-> AMP + TPP + H+  (cytosol)
   Genes: gvg:HMPREF0421_21167

6. Thiamin Diphosphate Phosphohydrolase, EC 3.6.1.15
   H2O + TPP <-> Phosphate + H+ + Thiamine phosphate  (cytosol)
   Genes: psuu:Psuf_007680

7. Rxnqt-4191.D, EC 3.1.3.-, 3.1.3.100, 3.1.3.2
   Thiamine phosphate + H2O -> Phosphate + H+ + Thiamin  (cytosol)
   Genes: psuu:Psuf_007680

Genes: gvg:HMPREF0421_20554, gvg:HMPREF0421_21167, gvg:HMPREF0421_20209, gvh:HMPREF9231_1298, psuu:Psuf_007680

Subsystem: Thiamine metabolism